A KEGG organism pathway
Organism: Campylobacter cuniculorum (Prokaryotes > Bacteria > Campylobacterota > Campylobacter)
Derived from the reference map by orthology, which does not show that the pathway is active here.

Reaction sequence 1 (genes listed for only part of it)
1. D-Glyceraldehyde 3-phosphate + Pyruvate <=> 1-Deoxy-D-xylulose 5-phosphate. Pyruvate + D-Glyceraldehyde 3-phosphate <=> 1-Deoxy-D-xylulose 5-phosphate + CO2 (R05636, EC 2.2.1.7). Catalysed by 1-deoxy-D-xylulose-5-phosphate synthase: dxs (CCUN_1796), CCUN_1725.
2. 1-Deoxy-D-xylulose 5-phosphate => 2-C-Methyl-D-erythritol 4-phosphate. 2-C-Methyl-D-erythritol 4-phosphate + NADP+ <=> 1-Deoxy-D-xylulose 5-phosphate + NADPH + H+ (R05688, EC 1.1.1.267). Catalysed by 1-deoxy-D-xylulose-5-phosphate reductoisomerase: dxr (CCUN_0100).
3. 2-C-Methyl-D-erythritol 4-phosphate => 4-(Cytidine 5'-diphospho)-2-C-methyl-D-erythritol. 2-C-Methyl-D-erythritol 4-phosphate + CTP <=> 4-(Cytidine 5'-diphospho)-2-C-methyl-D-erythritol + Diphosphate (R05633, EC 2.7.7.60). Catalysed by 2-C-methyl-D-erythritol 4-phosphate cytidylyltransferase / 2-C-methyl-D-erythritol 2,4-cyclodiphosphate synthase: ispDF (CCUN_1128).
4. 4-(Cytidine 5'-diphospho)-2-C-methyl-D-erythritol => 2-Phospho-4-(cytidine 5'-diphospho)-2-C-methyl-D-erythritol. 4-(Cytidine 5'-diphospho)-2-C-methyl-D-erythritol + ATP <=> 2-Phospho-4-(cytidine 5'-diphospho)-2-C-methyl-D-erythritol + ADP (R05634, EC 2.7.1.148). Catalysed by 4-diphosphocytidyl-2-C-methyl-D-erythritol kinase: ispE (CCUN_1037).
5. 2-Phospho-4-(cytidine 5'-diphospho)-2-C-methyl-D-erythritol => 2-C-Methyl-D-erythritol 2,4-cyclodiphosphate. 2-Phospho-4-(cytidine 5'-diphospho)-2-C-methyl-D-erythritol <=> 2-C-Methyl-D-erythritol 2,4-cyclodiphosphate + CMP (R05637, EC 4.6.1.12). Catalysed by 2-C-methyl-D-erythritol 4-phosphate cytidylyltransferase / 2-C-methyl-D-erythritol 2,4-cyclodiphosphate synthase: ispDF.
6. 2-C-Methyl-D-erythritol 2,4-cyclodiphosphate => 1-Hydroxy-2-methyl-2-butenyl 4-diphosphate. 2-C-Methyl-D-erythritol 2,4-cyclodiphosphate + 2 Reduced ferredoxin <=> 1-Hydroxy-2-methyl-2-butenyl 4-diphosphate + H2O + 2 Oxidized ferredoxin (R08689, EC 1.17.7.1). Catalysed by (E)-4-hydroxy-3-methylbut-2-enyl-diphosphate synthase: ispG (CCUN_0687). Alternatively: 1-Hydroxy-2-methyl-2-butenyl 4-diphosphate + H2O + Oxidized flavodoxin <=> 2-C-Methyl-D-erythritol 2,4-cyclodiphosphate + Reduced flavodoxin (R10859, EC 1.17.7.3). Catalysed by (E)-4-hydroxy-3-methylbut-2-enyl-diphosphate synthase: ispG.
7. 1-Hydroxy-2-methyl-2-butenyl 4-diphosphate => Isopentenyl diphosphate. 1-Hydroxy-2-methyl-2-butenyl 4-diphosphate + 2 Reduced ferredoxin + 2 H+ <=> Isopentenyl diphosphate + 2 Oxidized ferredoxin + H2O (R05884, EC 1.17.7.4). Catalysed by 4-hydroxy-3-methylbut-2-en-1-yl diphosphate reductase: ispH (CCUN_0918).
8. Isopentenyl diphosphate <=> Dimethylallyl diphosphate. Reaction R01123. No gene is listed for this step.

Reaction sequence 2
1. Dimethylallyl diphosphate + Isopentenyl diphosphate => Geranyl diphosphate. Dimethylallyl diphosphate + Isopentenyl diphosphate <=> Diphosphate + Geranyl diphosphate (R01658, EC 2.5.1.1). Catalysed by geranylgeranyl diphosphate synthase, type II: ispA (CCUN_1209).
2. Geranyl diphosphate + Isopentenyl diphosphate => trans,trans-Farnesyl diphosphate. Geranyl diphosphate + Isopentenyl diphosphate <=> Diphosphate + trans,trans-Farnesyl diphosphate (R02003, EC 2.5.1.10). Catalysed by geranylgeranyl diphosphate synthase, type II: ispA.
3. trans,trans-Farnesyl diphosphate + Isopentenyl diphosphate => Geranylgeranyl diphosphate. trans,trans-Farnesyl diphosphate + Isopentenyl diphosphate <=> Diphosphate + Geranylgeranyl diphosphate (R02061, EC 2.5.1.29). Catalysed by geranylgeranyl diphosphate synthase, type II: ispA.

Further reactions
  trans-Anhydromevalonate 5-phosphate => Isopentenyl phosphate. trans-Anhydromevalonate 5-phosphate <=> Isopentenyl phosphate + CO2 (R12895, EC 4.1.1.126). Catalysed by flavin prenyltransferase: ubiX (CCUN_0900).
  1-Hydroxy-2-methyl-2-butenyl 4-diphosphate => Dimethylallyl diphosphate. Dimethylallyl diphosphate + 2 Oxidized ferredoxin + H2O <=> 1-Hydroxy-2-methyl-2-butenyl 4-diphosphate + 2 Reduced ferredoxin + 2 H+ (R08210, EC 1.17.7.4). Catalysed by 4-hydroxy-3-methylbut-2-en-1-yl diphosphate reductase: ispH.
  trans,trans-Farnesyl diphosphate => di-trans,poly-cis-Undecaprenyl diphosphate. trans,trans-Farnesyl diphosphate + 8 Isopentenyl diphosphate <=> di-trans,poly-cis-Undecaprenyl diphosphate + 8 Diphosphate (R06447, EC 2.5.1.31). Catalysed by undecaprenyl diphosphate synthase: ispU (CCUN_0817).
  trans,trans-Farnesyl diphosphate => all-trans-Octaprenyl diphosphate. trans,trans-Farnesyl diphosphate + 5 Isopentenyl diphosphate <=> all-trans-Octaprenyl diphosphate + 5 Diphosphate (R09248, EC 2.5.1.90). Catalysed by octaprenyl-diphosphate synthase: ispB (CCUN_0372).

The pathway described above: Terpenoid backbone biosynthesis - Campylobacter cuniculorum
KEGG pathway ccun00900
Class: Metabolism > Metabolism of terpenoids and polyketides
